Ligilactobacillus animalis NP51
===============================

Carbohydrate-active enzymes of this genome, by CAZy family (locus or protein name [GenBank protein]).
Taxonomy ID: 1605
Lineage: cellular organisms; Bacteria; Bacillati; Bacillota; Bacilli; Lactobacillales; Lactobacillaceae; Ligilactobacillus
Glycoside Hydrolases (GH) in 22 proteins; GlycosylTransferases (GT) in 28 proteins; Carbohydrate Esterases (CE) in 3 proteins; Carbohydrate-Binding Modules (CBM) in 10 proteins

GH1 (4): ACRXID_09300 [XXI34333.1]; ACRXID_07615 [XXI34035.1]; ACRXID_04230 [XXI35166.1]; ACRXID_06420 [XXI33807.1]
GH2 (1): ACRXID_00265 [XXI34415.1]
GH4 (1): ACRXID_07770 [XXI34062.1]
GH13 (2): ACRXID_05105 (fragment) [XXI33596.1]; ACRXID_08105 [XXI34124.1]
GH25 (2): ACRXID_06725 [XXI33866.1]; ACRXID_02080 [XXI34761.1]
GH25+CBM50 (1): ACRXID_03645 [XXI35055.1]
GH25+CBM50+CBM50 (1): ACRXID_02120 [XXI34769.1]
GH32 (2): ACRXID_08360 [XXI34168.1]; ACRXID_08090 [XXI34121.1]
GH36 (1): ACRXID_00295 [XXI34421.1]
GH65 (1): ACRXID_07905 [XXI34089.1]
GH73 (1): ACRXID_04515 [XXI35213.1]
GH73+CBM50+CBM50+CBM50+CBM50+CBM50+CBM50+CBM50 (1): ACRXID_00140 [XXI34391.1]
GHnc (1): ACRXID_03710 [XXI35068.1]
GT2 (8): ACRXID_06860 [XXI33893.1]; ACRXID_06915 [XXI33903.1]; ACRXID_02855 [XXI34908.1]; ACRXID_07240 [XXI33962.1]; ACRXID_06855 [XXI33892.1]; ACRXID_06795 (fragment) [XXI33880.1]; ACRXID_06925 [XXI33905.1]; ACRXID_06850 [XXI33891.1]
GT4 (4): ACRXID_06800 [XXI33881.1]; ACRXID_05320 [XXI33622.1]; ACRXID_05325 [XXI33623.1]; ACRXID_06875 [XXI33896.1]
GT5 (1): ACRXID_05115 (GlgA) [XXI33598.1]
GT14 (1): ACRXID_06880 [XXI33897.1]
GT26 (1): ACRXID_05845 [XXI33721.1]
GT28 (1): ACRXID_00890 (MurG) [XXI34535.1]
GT32 (1): ACRXID_02860 [XXI34909.1]
GT35 (1): ACRXID_05110 [XXI33597.1]
GT51 (2): ACRXID_03325 [XXI34995.1]; ACRXID_02595 [XXI34857.1]
GT111 (1): ACRXID_06870 [XXI33895.1]
GT113 (3): ACRXID_06985 (fragment) [XXI33917.1]; ACRXID_06890 [XXI33899.1]; ACRXID_02865 [XXI34910.1]
GT119 (2): ACRXID_01030 [XXI34561.1]; ACRXID_00610 [XXI34480.1]
GT125 (2): ACRXID_06905 [XXI33902.1]; ACRXID_06885 (fragment) [XXI33898.1]
CE7 (1): ACRXID_06595 (fragment) [XXI33841.1]
CE9 (2): ACRXID_06090 (NagA) [XXI33759.1]; ACRXID_05865 (NagA) [XXI33725.1]
CBM34+GH13 (2): ACRXID_08120 [XXI34127.1]; ACRXID_08110 [XXI34125.1]
CBM48+GH13 (1): ACRXID_05130 (GlgB) [XXI33601.1]
CBM50 (3): ACRXID_05455 [XXI33648.1]; ACRXID_05595 [XXI33676.1]; ACRXID_05410 [XXI33639.1]
CBM50+CBM50 (1): ACRXID_08125 [XXI34128.1]